AGORA2 Paenibacillus sp JDR 2: Sulfur metabolism
Organism: Paenibacillus sp JDR 2
5 reactions and 16 genes.
Reactions are grouped by the subsystem they have in other AGORA2 strains.

- ATP + GTP + Water + sulfate => 5-adenylyl sulfate(2-) + GDP + hydrogenphosphate + Diphosphate in the cytoplasm. Sulfate adenyltransferase (EC 2.7.7.4), encoded by PJDR2_RS21355 and PJDR2_RS21350. MetaNetX MNXR69878.
- 3 Water + Hydrogen sulfide + 3 Nicotinamide adenine dinucleotide phosphate <=> 5 proton + 3 Nicotinamide adenine dinucleotide phosphate - reduced + Sulfite in the cytoplasm. sulfite reductase (NADPH2) (EC 1.8.2.2), encoded by PJDR2_RS09195 and PJDR2_RS09200. MetaNetX MNXR84247.
- 2-Oxoglutarate + O2 + Taurine => Aminoacetaldehyde + Carbon dioxide + proton + Sulfite + Succinate in the cytoplasm. Taurine dioxygenase (EC 1.14.11.17), encoded by PJDR2_RS03940. MetaNetX MNXR69939.
- Water + Phosphoadenosine phosphosulfate + Reduced thioredoxin => AMP + 2 proton + hydrogenphosphate + Sulfite + Oxidized thioredoxin in the cytoplasm. AMP,sulfite:thioredoxin-disulfide oxidoreductase(adenosine-5-phosphosulfate-forming) (EC 1.8.4.10), encoded by PJDR2_RS28415 and PJDR2_RS28415. MetaNetX MNXR81713.
- proton + Nicotinamide adenine dinucleotide phosphate - reduced + Oxidized thioredoxin <=> Nicotinamide adenine dinucleotide phosphate + Reduced thioredoxin in the cytoplasm. Thioredoxin reductase (EC 1.8.1.9), encoded by PJDR2_RS24305 or PJDR2_RS05965 or PJDR2_RS04055 or PJDR2_RS29725 or PJDR2_RS16390 or PJDR2_RS30150 or PJDR2_RS15035 or PJDR2_RS02030 or PJDR2_RS13565 or PJDR2_RS00940. MetaNetX MNXR84310.